Organism: Papaver somniferum

Inferred computationally, by protein orthology, from the curated rice pathway; names of forms and residue numbers follow that pathway's proteins.

Steps in order:

(1) Folatepolyglutamate(n)
Equation: a folylpolyglutamate(n+1) → L-Glu + a folylpolyglutamate(n)
Takes place in: cytosol
Catalysed by: LOC113302144, gamma-glutamyl-peptidase activity (EC 3.4.19.9)
Where:
  L-Glu = L-glutamate(1-)
Leads to: step 2

(2) a folylpolyglutamate(n)+L-glutamate+ATP->a folylpolyglutamate(n+1)+phosphate+ADP
Equation: a folylpolyglutamate(n) + L-Glu + ATP → a folylpolyglutamate(n+1) + Pi + ADP
Takes place in: cytosol
Catalysed by: Homologues of folylpolyglutamate synthetase (LOC_OS10G35940.1), tetrahydrofolylpolyglutamate synthase activity (EC 6.3.2.17)
Where:
  Homologues of folylpolyglutamate synthetase (LOC_OS10G35940.1) = any of LOC113332968, LOC113322666, LOC113288223
Leads to: step 1

Members (4): LOC113288223, LOC113302144, LOC113322666, LOC113332968

These steps make up the pathway: Folate polyglutamylation II
Plant Reactome R-PSO-1119484; GO: tetrahydrofolylpolyglutamate biosynthetic process (GO:0046901)

Parent pathway: Cofactor biosyntheses